Organism: Manihot esculenta
Source: MapMan bin assignment (MapMan store resource 540)

Genes assigned to this bin (1):
- LOC110613918 (pheromone-processing carboxypeptidase KEX1)

MapMan bin: RNA biosynthesis > RNA polymerase III-dependent transcription > TFIIIe transcription factor complex > component NRPC17/RPC31
Identifier: 15.4.5.3
Parent bin: RNA biosynthesis > RNA polymerase III-dependent transcription > TFIIIe transcription factor complex
